# Dehalococcoides sp. UCH007

Carbohydrate-active enzymes of this genome, by CAZy family (locus or protein name [GenBank protein]).
Taxonomy ID: 1522671
Lineage: cellular organisms; Bacteria; Bacillati; Chloroflexota; Dehalococcoidia; Dehalococcoidales; Dehalococcoidaceae; Dehalococcoides; unclassified Dehalococcoides
GlycosylTransferases (GT) in 10 proteins; Carbohydrate Esterases (CE) in 1 proteins

GT2 (4): UCH007_02330 [BAQ34191.1]; UCH007_02400 [BAQ34198.1]; UCH007_02380 [BAQ34196.1]; UCH007_02320 [BAQ34190.1]
GT2+CE4 (1): UCH007_09200 [BAQ34878.1]
GT4 (4): UCH007_02310 [BAQ34189.1]; UCH007_08170 [BAQ34775.1]; UCH007_08380 [BAQ34796.1]; UCH007_02410 [BAQ34199.1]
GT55 (1): UCH007_11250 [BAQ35083.1]